Isopentenyl diphosphate biosynthesis via mevalonate pathway in Paramecium tetraurelia

Class: Isoprenoid biosynthesis. Proteins placed by automatic annotation (unreviewed entries).

Other members. Genes: GSPATT00003653001 (A0E671)
